Glycerophospholipid metabolism in Pseudomonas marincola JCM 14761
Subsystem of EMBL GEMs Pseudomonas marincola JCM 14761, a genome-scale metabolic model of Pseudomonas marincola JCM 14761. It holds 120 reactions and 23 genes.
The model file names no subsystems; reactions are grouped by the subsystem or pathway that their identifiers have in BiGG, VMH, KEGG or MetaCyc, so a group may be only a fragment of its pathway.

1. Acyl-(acyl carrier protein):phosphate acyltransferase (C12:0) (ACPPAT120)
   Dodecanoyl-ACP (n-C12:0ACP) + H+ + Phosphate → Acyl carrier protein + Dodecanoly-phosphate (n-C12:0)  (cytosol)
   Genes: WP_069902175.1 and WP_090511115.1

2. Acyl-phosphate:glycerol-3-phosphate acyltransferase (C12:0) (APG3PAT120)
   Dodecanoly-phosphate (n-C12:0) + Glycerol 3-phosphate → 1-dodecanoyl-sn-glycerol 3-phosphate + H+ + Phosphate  (cytosol)
   Genes: WP_069902601.1

3. 1-tetradecanoyl-sn-glycerol 3-phosphate O-acyltransferase (n-C12:0) (AGPAT120), EC 2.3.1.51
   1-dodecanoyl-sn-glycerol 3-phosphate + Dodecanoyl-ACP (n-C12:0ACP) → Acyl carrier protein + 1,2-didodecanoyl-sn-glycerol 3-phosphate  (cytosol)
   Genes: WP_090508471.1 or WP_090512532.1

4. CDP-diacylglycerol synthetase (n-C12:0) (DASYN120), EC 2.7.7.41
   CTP + H+ + 1,2-didodecanoyl-sn-glycerol 3-phosphate → CDP-1,2-didodecanoylglycerol + Diphosphate  (cytosol)
   Genes: WP_090508898.1

5. Phosphatidylglycerol synthase (n-C12:0) (PGSA120), EC 2.7.8.5
   CDP-1,2-didodecanoylglycerol + Glycerol 3-phosphate → CMP + H+ + Phosphatidylglycerophosphate (didodecanoyl, n-C12:0)  (cytosol)
   Genes: WP_069900292.1

6. Phosphatidylglycerol phosphate phosphatase (n-C14:0) (PGPP120), EC 3.1.3.27
   H2O + Phosphatidylglycerophosphate (didodecanoyl, n-C12:0) → Phosphatidylglycerol (didodecanoyl, n-C12:0) + Phosphate  (cytosol)
   Genes: WP_079235648.1

7. Phosphatidylserine syntase (n-C12:0) (PSSA120), EC 2.7.8.8
   CDP-1,2-didodecanoylglycerol + L-Serine → CMP + H+ + Phosphatidylserine (didodecanoyl, n-C12:0)  (cytosol)
   Genes: WP_069897916.1

8. Phosphatidylserine decarboxylase (n-C12:0) (PSD120), EC 4.1.1.65
   H+ + Phosphatidylserine (didodecanoyl, n-C12:0) → CO2 + Phosphatidylethanolamine (didodecanoyl, n-C12:0)  (cytosol)
   Genes: WP_090510325.1

9. Phosphatidate phosphatase (n-C12:0) (PAPA120)
   H2O + 1,2-didodecanoyl-sn-glycerol 3-phosphate → 1,2-Diacyl-sn-glycerol (didodecanoyl, n-C12:0) + Phosphate  (cytosol)

10. Diacylglycerol kinase (n-C12:0) (DAGK120)
   1,2-Diacyl-sn-glycerol (didodecanoyl, n-C12:0) + ATP → ADP + H+ + 1,2-didodecanoyl-sn-glycerol 3-phosphate  (cytosol)
   Genes: WP_090513047.1 or WP_090513558.1

11. Acylphosphatase (C12:0) (APH120)
   Dodecanoly-phosphate (n-C12:0) + H2O → Dodecanoate (n-C12:0) + 2 H+ + Phosphate  (cytosol)
   Genes: WP_069901614.1

12. Acyl-(acyl carrier protein):phosphate acyltransferase (C14:0) (ACPPAT140)
   H+ + Myristoyl-ACP (n-C14:0ACP) + Phosphate → Acyl carrier protein + Tetradecanoyl-phosphate (n-C14:0)  (cytosol)
   Genes: WP_069902175.1 and WP_090511115.1

13. Acyl-phosphate:glycerol-3-phosphate acyltransferase (C14:0) (APG3PAT140)
   Glycerol 3-phosphate + Tetradecanoyl-phosphate (n-C14:0) → 1-tetradecanoyl-sn-glycerol 3-phosphate + H+ + Phosphate  (cytosol)
   Genes: WP_069902601.1

14. 1-tetradecanoyl-sn-glycerol 3-phosphate O-acyltransferase (n-C14:0) (AGPAT140), EC 2.3.1.51
   1-tetradecanoyl-sn-glycerol 3-phosphate + Myristoyl-ACP (n-C14:0ACP) → Acyl carrier protein + 1,2-ditetradecanoyl-sn-glycerol 3-phosphate  (cytosol)
   Genes: WP_090512532.1

15. Phosphatidate phosphatase (n-C14:0) (PAPA140)
   H2O + 1,2-ditetradecanoyl-sn-glycerol 3-phosphate → 1,2-Diacyl-sn-glycerol (ditetradecanoyl, n-C14:0) + Phosphate  (cytosol)

16. Diacylglycerol kinase (n-C14:0) (DAGK140)
   1,2-Diacyl-sn-glycerol (ditetradecanoyl, n-C14:0) + ATP → ADP + H+ + 1,2-ditetradecanoyl-sn-glycerol 3-phosphate  (cytosol)
   Genes: WP_090513047.1 or WP_090513558.1

17. Acylphosphatase (C14:0) (APH140)
   H2O + Tetradecanoyl-phosphate (n-C14:0) → 2 H+ + Phosphate + Tetradecanoate (n-C14:0)  (cytosol)
   Genes: WP_069901614.1

18. 2-acyl-glycerophospho-ethanolamine acyltransferase (n-C14:0) (2AGPEAT140)
   2-Acyl-sn-glycero-3-phosphoethanolamine (n-C14:0) + ATP + Tetradecanoate (n-C14:0) → AMP + Phosphatidylethanolamine (ditetradecanoyl, n-C14:0) + Diphosphate  (cytosol)
   Genes: WP_090510734.1 or WP_090512938.1

19. 2-acyl-glycerophospho-glycerol acyltransferase (n-C14:0) (2AGPGAT140)
   2-Acyl-sn-glycero-3-phosphoglycerol (n-C14:0) + ATP + Tetradecanoate (n-C14:0) → AMP + Phosphatidylglycerol (ditetradecanoyl, n-C14:0) + Diphosphate  (cytosol)
   Genes: WP_090510734.1 or WP_090512938.1

20. Acyl-(acyl carrier protein):phosphate acyltransferase (C14:1) (ACPPAT141)
   H+ + Phosphate + Cis-tetradec-7-enoyl-[acyl-carrier protein] (n-C14:1) → Acyl carrier protein + Tetradecanoyl-phosphate (n-C14:1)  (cytosol)
   Genes: WP_069902175.1 and WP_090511115.1

21. Acyl-phosphate:glycerol-3-phosphate acyltransferase (C14:1) (APG3PAT141)
   Glycerol 3-phosphate + Tetradecanoyl-phosphate (n-C14:1) → 1-tetradec-7-enoyl-sn-glycerol 3-phosphate + H+ + Phosphate  (cytosol)
   Genes: WP_069902601.1

22. 1-tetradec-7-enoyl-sn-glycerol 3-phosphate O-acyltransferase (n-C14:1) (AGPAT141), EC 2.3.1.51
   1-tetradec-7-enoyl-sn-glycerol 3-phosphate + Cis-tetradec-7-enoyl-[acyl-carrier protein] (n-C14:1) → Acyl carrier protein + 1,2-ditetradec-7-enoyl-sn-glycerol 3-phosphate  (cytosol)
   Genes: WP_090512532.1

23. Phosphatidate phosphatase (n-C14:1) (PAPA141)
   H2O + 1,2-ditetradec-7-enoyl-sn-glycerol 3-phosphate → 1,2-Diacyl-sn-glycerol (ditetradec-7-enoyl, n-C14:1) + Phosphate  (cytosol)

24. Diacylglycerol kinase (n-C14:1) (DAGK141)
   1,2-Diacyl-sn-glycerol (ditetradec-7-enoyl, n-C14:1) + ATP → ADP + H+ + 1,2-ditetradec-7-enoyl-sn-glycerol 3-phosphate  (cytosol)
   Genes: WP_090513047.1 or WP_090513558.1

25. Acylphosphatase (C14:1) (APH141)
   H2O + Tetradecanoyl-phosphate (n-C14:1) → 2 H+ + Phosphate + Tetradecenoate (n-C14:1)  (cytosol)
   Genes: WP_069901614.1

26. 2-acyl-glycerophospho-ethanolamine acyltransferase (n-C14:1) (2AGPEAT141)
   2-Acyl-sn-glycero-3-phosphoethanolamine (n-C14:1) + ATP + Tetradecenoate (n-C14:1) → AMP + Phosphatidylethanolamine (ditetradec-7-enoyl, n-C14:1) + Diphosphate  (cytosol)
   Genes: WP_090510734.1 or WP_090512938.1

27. 2-acyl-glycerophospho-glycerol acyltransferase (n-C14:1) (2AGPGAT141)
   2-Acyl-sn-glycero-3-phosphoglycerol (n-C14:1) + ATP + Tetradecenoate (n-C14:1) → AMP + Phosphatidylglycerol (ditetradec-7-enoyl, n-C14:1) + Diphosphate  (cytosol)
   Genes: WP_090510734.1 or WP_090512938.1

28. Acyl-(acyl carrier protein):phosphate acyltransferase (C16:0) (ACPPAT160)
   H+ + Palmitoyl-ACP (n-C16:0ACP) + Phosphate → Acyl carrier protein + Hexadecanoyl-phosphate (n-C16:0)  (cytosol)
   Genes: WP_069902175.1 and WP_090511115.1

29. Acyl-phosphate:glycerol-3-phosphate acyltransferase (C16:0) (APG3PAT160)
   Glycerol 3-phosphate + Hexadecanoyl-phosphate (n-C16:0) → 1-hexadecanoyl-sn-glycerol 3-phosphate + H+ + Phosphate  (cytosol)
   Genes: WP_069902601.1

30. 1-hexadecanoyl-sn-glycerol 3-phosphate O-acyltransferase (n-C16:0) (AGPAT160), EC 2.3.1.51
   1-hexadecanoyl-sn-glycerol 3-phosphate + Palmitoyl-ACP (n-C16:0ACP) → Acyl carrier protein + 1,2-dihexadecanoyl-sn-glycerol 3-phosphate  (cytosol)
   Genes: WP_090508471.1 or WP_090512532.1

31. CDP-diacylglycerol synthetase (n-C16:0) (DASYN160), EC 2.7.7.41
   CTP + H+ + 1,2-dihexadecanoyl-sn-glycerol 3-phosphate → CDP-1,2-dihexadecanoylglycerol + Diphosphate  (cytosol)
   Genes: WP_090508898.1

32. CDPPT160
   CDP-1,2-dihexadecanoylglycerol + Myo-Inositol → CMP + H+ + Phosphatidyl 1D myo inositol  (cytosol)

33. Phosphatidylglycerol synthase (n-C16:0) (PGSA160), EC 2.7.8.5
   CDP-1,2-dihexadecanoylglycerol + Glycerol 3-phosphate → CMP + H+ + Phosphatidylglycerophosphate (dihexadecanoyl, n-C16:0)  (cytosol)
   Genes: WP_069900292.1

34. Phosphatidylglycerol phosphate phosphatase (n-C16:0) (PGPP160), EC 3.1.3.27
   H2O + Phosphatidylglycerophosphate (dihexadecanoyl, n-C16:0) → Phosphatidylglycerol (dihexadecanoyl, n-C16:0) + Phosphate  (cytosol)
   Genes: WP_079235648.1

35. Phosphatidylserine syntase (n-C16:0) (PSSA160), EC 2.7.8.8
   CDP-1,2-dihexadecanoylglycerol + L-Serine → CMP + H+ + Phosphatidylserine (dihexadecanoyl, n-C16:0)  (cytosol)
   Genes: WP_069897916.1

36. Phosphatidylserine decarboxylase (n-C16:0) (PSD160), EC 4.1.1.65
   H+ + Phosphatidylserine (dihexadecanoyl, n-C16:0) → CO2 + Phosphatidylethanolamine (dihexadecanoyl, n-C16:0)  (cytosol)
   Genes: WP_090510325.1

37. Acylphosphatase (C16:0) (APH160)
   H2O + Hexadecanoyl-phosphate (n-C16:0) → 2 H+ + Hexadecanoate (n-C16:0) + Phosphate  (cytosol)
   Genes: WP_069901614.1

38. 2-acyl-glycerophospho-ethanolamine acyltransferase (n-C16:0) (2AGPEAT160), EC 2.3.1.40
   2-Acyl-sn-glycero-3-phosphoethanolamine (n-C16:0) + ATP + Hexadecanoate (n-C16:0) → AMP + Phosphatidylethanolamine (dihexadecanoyl, n-C16:0) + Diphosphate  (cytosol)
   Genes: WP_090510734.1 or WP_090512938.1

39. Acyl-(acyl carrier protein):phosphate acyltransferase (C16:1) (ACPPAT161)
   H+ + Cis-hexadec-9-enoyl-[acyl-carrier protein] (n-C16:1) + Phosphate → Acyl carrier protein + Hexadecanoyl-phosphate (n-C16:1)  (cytosol)
   Genes: WP_069902175.1 and WP_090511115.1

40. Acyl-phosphate:glycerol-3-phosphate acyltransferase (C16:1) (APG3PAT161)
   Glycerol 3-phosphate + Hexadecanoyl-phosphate (n-C16:1) → 1-hexadec-9-enoyl-sn-glycerol 3-phosphate + H+ + Phosphate  (cytosol)
   Genes: WP_069902601.1

41. 1-hexadec-7-enoyl-sn-glycerol 3-phosphate O-acyltransferase (n-C16:1) (AGPAT161), EC 2.3.1.51
   1-hexadec-9-enoyl-sn-glycerol 3-phosphate + Cis-hexadec-9-enoyl-[acyl-carrier protein] (n-C16:1) → Acyl carrier protein + 1,2-dihexadec-9-enoyl-sn-glycerol 3-phosphate  (cytosol)
   Genes: WP_090508471.1 or WP_090512532.1

42. CDP-diacylglycerol synthetase (n-C16:1) (DASYN161), EC 2.7.7.41
   CTP + H+ + 1,2-dihexadec-9-enoyl-sn-glycerol 3-phosphate → CDP-1,2-dihexadec-9-enoylglycerol + Diphosphate  (cytosol)
   Genes: WP_090508898.1

43. Phosphatidylglycerol synthase (n-C16:1) (PGSA161), EC 2.7.8.5
   CDP-1,2-dihexadec-9-enoylglycerol + Glycerol 3-phosphate → CMP + H+ + Phosphatidylglycerophosphate (dihexadec-9-enoyl, n-C16:1)  (cytosol)
   Genes: WP_069900292.1

44. Phosphatidylglycerol phosphate phosphatase (n-C16:1) (PGPP161), EC 3.1.3.27
   H2O + Phosphatidylglycerophosphate (dihexadec-9-enoyl, n-C16:1) → Phosphatidylglycerol (dihexadec-9-enoyl, n-C16:1) + Phosphate  (cytosol)
   Genes: WP_079235648.1

45. Phosphatidylserine syntase (n-C16:1) (PSSA161), EC 2.7.8.8
   CDP-1,2-dihexadec-9-enoylglycerol + L-Serine → CMP + H+ + Phosphatidylserine (dihexadec-9-enoyl, n-C16:1)  (cytosol)
   Genes: WP_069897916.1

46. Phosphatidylserine decarboxylase (n-C16:1) (PSD161), EC 4.1.1.65
   H+ + Phosphatidylserine (dihexadec-9-enoyl, n-C16:1) → CO2 + Phosphatidylethanolamine (dihexadec-9enoyl, n-C16:1)  (cytosol)
   Genes: WP_090510325.1

47. Acylphosphatase (C16:1) (APH161)
   H2O + Hexadecanoyl-phosphate (n-C16:1) → 2 H+ + Hexadecenoate (n-C16:1) + Phosphate  (cytosol)
   Genes: WP_069901614.1

48. Acyl-(acyl carrier protein):phosphate acyltransferase (C18:0) (ACPPAT180)
   H+ + Octadecanoyl-ACP (n-C18:0ACP) + Phosphate → Acyl carrier protein + Octadecanoyl-phosphate (n-C18:0)  (cytosol)
   Genes: WP_069902175.1 and WP_090511115.1

49. Acyl-phosphate:glycerol-3-phosphate acyltransferase (C18:0) (APG3PAT180)
   Glycerol 3-phosphate + Octadecanoyl-phosphate (n-C18:0) → 1-octadecanoyl-sn-glycerol 3-phosphate + H+ + Phosphate  (cytosol)
   Genes: WP_069902601.1

50. 1-octadecanoyl-sn-glycerol 3-phosphate O-acyltransferase (n-C18:0) (AGPAT180), EC 2.3.1.51
   1-octadecanoyl-sn-glycerol 3-phosphate + Octadecanoyl-ACP (n-C18:0ACP) → Acyl carrier protein + 1,2-dioctadecanoyl-sn-glycerol 3-phosphate  (cytosol)
   Genes: WP_090508471.1 or WP_090512532.1

51. CDP-diacylglycerol synthetase (n-C18:0) (DASYN180), EC 2.7.7.41
   CTP + H+ + 1,2-dioctadecanoyl-sn-glycerol 3-phosphate → CDP-1,2-dioctadecanoylglycerol + Diphosphate  (cytosol)
   Genes: WP_090508898.1

52. Phosphatidylglycerol synthase (n-C18:0) (PGSA180), EC 2.7.8.5
   CDP-1,2-dioctadecanoylglycerol + Glycerol 3-phosphate → CMP + H+ + Phosphatidylglycerophosphate (dioctadecanoyl, n-C18:0)  (cytosol)
   Genes: WP_069900292.1

53. Phosphatidylglycerol phosphate phosphatase (n-C18:0) (PGPP180), EC 3.1.3.27
   H2O + Phosphatidylglycerophosphate (dioctadecanoyl, n-C18:0) → Phosphatidylglycerol (dioctadecanoyl, n-C18:0) + Phosphate  (cytosol)
   Genes: WP_079235648.1

54. Phosphatidylserine syntase (n-C18:0) (PSSA180), EC 2.7.8.8
   CDP-1,2-dioctadecanoylglycerol + L-Serine → CMP + H+ + Phosphatidylserine (dioctadecanoyl, n-C18:0)  (cytosol)
   Genes: WP_069897916.1

55. Phosphatidylserine decarboxylase (n-C18:0) (PSD180), EC 4.1.1.65
   H+ + Phosphatidylserine (dioctadecanoyl, n-C18:0) → CO2 + Phosphatidylethanolamine (dioctadecanoyl, n-C18:0)  (cytosol)
   Genes: WP_090510325.1

56. Phosphatidate phosphatase (n-C18:0) (PAPA180)
   H2O + 1,2-dioctadecanoyl-sn-glycerol 3-phosphate → 1,2-Diacyl-sn-glycerol (dioctadecanoyl, n-C18:0) + Phosphate  (cytosol)

57. Diacylglycerol kinase (n-C18:0) (DAGK180)
   1,2-Diacyl-sn-glycerol (dioctadecanoyl, n-C18:0) + ATP → ADP + H+ + 1,2-dioctadecanoyl-sn-glycerol 3-phosphate  (cytosol)
   Genes: WP_090513047.1 or WP_090513558.1

58. Acylphosphatase (C18:0) (APH180)
   H2O + Octadecanoyl-phosphate (n-C18:0) → 2 H+ + Octadecanoate (n-C18:0) + Phosphate  (cytosol)
   Genes: WP_069901614.1

59. 2-acyl-glycerophospho-ethanolamine acyltransferase (n-C18:0) (2AGPEAT180), EC 2.3.1.40
   2-Acyl-sn-glycero-3-phosphoethanolamine (n-C18:0) + ATP + Octadecanoate (n-C18:0) → AMP + Phosphatidylethanolamine (dioctadecanoyl, n-C18:0) + Diphosphate  (cytosol)
   Genes: WP_090510734.1 or WP_090512938.1

60. Acyl-(acyl carrier protein):phosphate acyltransferase (C18:1) (ACPPAT181)
   H+ + Cis-octadec-11-enoyl-[acyl-carrier protein] (n-C18:1) + Phosphate → Acyl carrier protein + Octadecanoyl-phosphate (n-C18:1)  (cytosol)
   Genes: WP_069902175.1 and WP_090511115.1

61. Acyl-phosphate:glycerol-3-phosphate acyltransferase (C18:1) (APG3PAT181)
   Glycerol 3-phosphate + Octadecanoyl-phosphate (n-C18:1) → 1-octadec-11-enoyl-sn-glycerol 3-phosphate + H+ + Phosphate  (cytosol)
   Genes: WP_069902601.1

62. 1-octadec-7-enoyl-sn-glycerol 3-phosphate O-acyltransferase (n-C18:1) (AGPAT181), EC 2.3.1.51
   1-octadec-11-enoyl-sn-glycerol 3-phosphate + Cis-octadec-11-enoyl-[acyl-carrier protein] (n-C18:1) → Acyl carrier protein + 1,2-dioctadec-11-enoyl-sn-glycerol 3-phosphate  (cytosol)
   Genes: WP_090508471.1 or WP_090512532.1

63. CDP-diacylglycerol synthetase (n-C18:1) (DASYN181), EC 2.7.7.41
   CTP + H+ + 1,2-dioctadec-11-enoyl-sn-glycerol 3-phosphate → CDP-1,2-dioctadec-11-enoylglycerol + Diphosphate  (cytosol)
   Genes: WP_090508898.1

64. Phosphatidylglycerol synthase (n-C18:1) (PGSA181), EC 2.7.8.5
   CDP-1,2-dioctadec-11-enoylglycerol + Glycerol 3-phosphate → CMP + H+ + Phosphatidylglycerophosphate (dioctadec-11-enoyl, n-C18:1)  (cytosol)
   Genes: WP_069900292.1

65. Phosphatidylglycerol phosphate phosphatase (n-C18:1) (PGPP181), EC 3.1.3.27
   H2O + Phosphatidylglycerophosphate (dioctadec-11-enoyl, n-C18:1) → Phosphatidylglycerol (dioctadec-11-enoyl, n-C18:1) + Phosphate  (cytosol)
   Genes: WP_079235648.1

66. Phosphatidylserine syntase (n-C18:1) (PSSA181), EC 2.7.8.8
   CDP-1,2-dioctadec-11-enoylglycerol + L-Serine → CMP + H+ + Phosphatidylserine (dioctadec-11-enoyl, n-C18:1)  (cytosol)
   Genes: WP_069897916.1

67. Phosphatidylserine decarboxylase (n-C18:1) (PSD181), EC 4.1.1.65
   H+ + Phosphatidylserine (dioctadec-11-enoyl, n-C18:1) → CO2 + Phosphatidylethanolamine (dioctadec-11-enoyl, n-C18:1)  (cytosol)
   Genes: WP_090510325.1

68. Acylphosphatase (C18:1) (APH181)
   H2O + Octadecanoyl-phosphate (n-C18:1) → 2 H+ + Octadecenoate (n-C18:1) + Phosphate  (cytosol)
   Genes: WP_069901614.1

69. Diacylglycerol kinase (n-C16:0) (DAGK160), EC 2.7.1.107
   1,2-Diacyl-sn-glycerol (dihexadecanoyl, n-C16:0) + ATP → ADP + H+ + 1,2-dihexadecanoyl-sn-glycerol 3-phosphate  (cytosol)
   Genes: WP_090513047.1 or WP_090513558.1

70. Diacylglycerol kinase (n-C16:1) (DAGK161)
   1,2-Diacyl-sn-glycerol (dihexadec-9-enoyl, n-C16:1) + ATP → ADP + H+ + 1,2-dihexadec-9-enoyl-sn-glycerol 3-phosphate  (cytosol)
   Genes: WP_090513047.1 or WP_090513558.1

71. Diacylglycerol kinase (n-C18:1) (DAGK181)
   1,2-Diacyl-sn-glycerol (dioctadec-11-enoyl, n-C18:1) + ATP → ADP + H+ + 1,2-dioctadec-11-enoyl-sn-glycerol 3-phosphate  (cytosol)
   Genes: WP_090513047.1 or WP_090513558.1

72. Glycerophosphodiester phosphodiesterase (Glycerophosphoglycerol) (GPDDA4), EC 3.1.4.46
   Glycerophosphoglycerol + H2O → Glycerol + Glycerol 3-phosphate + H+  (cytosol)
   Genes: WP_090508547.1

73. Glycerol-3-phosphate acyltransferase (C12:0) (G3PAT120), EC 2.3.1.15
   Dodecanoyl-ACP (n-C12:0ACP) + Glycerol 3-phosphate → 1-dodecanoyl-sn-glycerol 3-phosphate + Acyl carrier protein  (cytosol)
   Genes: WP_090508908.1

74. Glycerol-3-phosphate acyltransferase (C16:0) (G3PAT160), EC 2.3.1.15
   Glycerol 3-phosphate + Palmitoyl-ACP (n-C16:0ACP) → 1-hexadecanoyl-sn-glycerol 3-phosphate + Acyl carrier protein  (cytosol)
   Genes: WP_090508908.1

75. Glycerol-3-phosphate acyltransferase (C16:1) (G3PAT161), EC 2.3.1.15
   Glycerol 3-phosphate + Cis-hexadec-9-enoyl-[acyl-carrier protein] (n-C16:1) → 1-hexadec-9-enoyl-sn-glycerol 3-phosphate + Acyl carrier protein  (cytosol)
   Genes: WP_090508908.1

76. Glycerol-3-phosphate acyltransferase (C18:0) (G3PAT180), EC 2.3.1.15
   Glycerol 3-phosphate + Octadecanoyl-ACP (n-C18:0ACP) → 1-octadecanoyl-sn-glycerol 3-phosphate + Acyl carrier protein  (cytosol)
   Genes: WP_090508908.1

77. Glycerol-3-phosphate acyltransferase (C18:1) (G3PAT181), EC 2.3.1.15
   Glycerol 3-phosphate + Cis-octadec-11-enoyl-[acyl-carrier protein] (n-C18:1) → 1-octadec-11-enoyl-sn-glycerol 3-phosphate + Acyl carrier protein  (cytosol)
   Genes: WP_090508908.1

78. Glycerol-3-phosphate dehydrogenase (NAD) (G3PD1), EC 1.1.1.94
   Glycerol 3-phosphate + NAD+ ⇌ Dihydroxyacetone phosphate + H+ + NADH  (cytosol)
   Genes: WP_023048104.1

79. Lysophospholipase L2 (2-acylglycerophosphoethanolamine, n-C16:0) (LPLIPAL2E160), EC 3.1.1.5
   2-Acyl-sn-glycero-3-phosphoethanolamine (n-C16:0) + H2O → Sn-Glycero-3-phosphoethanolamine + H+ + Hexadecanoate (n-C16:0)  (cytosol)
   Genes: WP_090513468.1

80. Glycerophosphodiester phosphodiesterase (Glycerophosphoethanolamine) (GPDDA2), EC 3.1.4.46
   Sn-Glycero-3-phosphoethanolamine + H2O → Ethanolamine + Glycerol 3-phosphate + H+  (cytosol)
   Genes: WP_090508547.1

81. Lysophospholipase L2 (2-acylglycerophosphoethanolamine, n-C18:0) (LPLIPAL2E180), EC 3.1.1.5
   2-Acyl-sn-glycero-3-phosphoethanolamine (n-C18:0) + H2O → Sn-Glycero-3-phosphoethanolamine + H+ + Octadecanoate (n-C18:0)  (cytosol)
   Genes: WP_090513468.1

82. Phosphatidylglycerol phosphate phosphatase (periplasm, n-C14:0) (PGPP120pp), EC 3.1.3.27
   H2O + Phosphatidylglycerophosphate (didodecanoyl, n-C12:0) → Phosphatidylglycerol (didodecanoyl, n-C12:0) + Phosphate  (periplasm)
   Genes: WP_079235648.1

83. Cardiolipin synthase (periplasmic, n-C12:0) (CLPNS120pp)
   2 Phosphatidylglycerol (didodecanoyl, n-C12:0) ⇌ Cardiolipin (tetradodecanoyl, n-C12:0) + Glycerol  (periplasm)
   Genes: WP_090512449.1 or WP_090512952.1 or WP_090515911.1

84. Cardiolipin hydrolase (periplasm, n-C12:0) (CLPNH120pp)
   Cardiolipin (tetradodecanoyl, n-C12:0) + H2O → H+ + 1,2-didodecanoyl-sn-glycerol 3-phosphate + Phosphatidylglycerol (didodecanoyl, n-C12:0)  (periplasm)

85. Phospholipase A2 (phosphatidate, n-C12:0) (periplasm) (PLIPA2A120pp), EC 3.1.1.4
   H2O + 1,2-didodecanoyl-sn-glycerol 3-phosphate → 1-dodecanoyl-sn-glycerol 3-phosphate + Dodecanoate (n-C12:0) + H+  (periplasm)

86. Lysophospholipase L1 (2-acylglycerophosphotidate, n-C12:0) (periplasm) (LPLIPAL1A120pp), EC 3.1.1.5
   1-dodecanoyl-sn-glycerol 3-phosphate + H2O → Dodecanoate (n-C12:0) + Glycerol 3-phosphate + H+  (periplasm)
   Genes: WP_090508503.1

87. Phospholipase A2 (phosphatidylglycerol, n-C12:0) (periplasm) (PLIPA2G120pp)
   H2O + Phosphatidylglycerol (didodecanoyl, n-C12:0) → 1-Acyl-sn-glycero-3-phosphoglycerol (n-C12:0) + Dodecanoate (n-C12:0) + H+  (periplasm)

88. Lysophospholipase L1 (2-acylglycerophosphoglycerol, n-C12:0) (periplasm) (LPLIPAL1G120pp)
   1-Acyl-sn-glycero-3-phosphoglycerol (n-C12:0) + H2O → Dodecanoate (n-C12:0) + Glycerophosphoglycerol + H+  (periplasm)
   Genes: WP_090508503.1

89. Cardiolipin synthase (periplasmic, n-C16:0) (CLPNS160pp)
   2 Phosphatidylglycerol (dihexadecanoyl, n-C16:0) ⇌ Cardiolipin (tetrahexadecanoyl, n-C16:0) + Glycerol  (periplasm)
   Genes: WP_090512449.1 or WP_090512952.1 or WP_090515911.1

90. Cardiolipin hydrolase (periplasm, n-C16:0) (CLPNH160pp)
   Cardiolipin (tetrahexadecanoyl, n-C16:0) + H2O → H+ + 1,2-dihexadecanoyl-sn-glycerol 3-phosphate + Phosphatidylglycerol (dihexadecanoyl, n-C16:0)  (periplasm)

91. Phospholipase A2 (phosphatidate, n-C16:0) (periplasm) (PLIPA2A160pp), EC 3.1.1.4
   H2O + 1,2-dihexadecanoyl-sn-glycerol 3-phosphate → 1-hexadecanoyl-sn-glycerol 3-phosphate + H+ + Hexadecanoate (n-C16:0)  (periplasm)

92. Lysophospholipase L1 (2-acylglycerophosphotidate, n-C16:0) (periplasm) (LPLIPAL1A160pp), EC 3.1.1.5
   1-hexadecanoyl-sn-glycerol 3-phosphate + H2O → Glycerol 3-phosphate + H+ + Hexadecanoate (n-C16:0)  (periplasm)
   Genes: WP_090508503.1

93. Cardiolipin synthase (periplasmic, n-C16:1) (CLPNS161pp)
   2 Phosphatidylglycerol (dihexadec-9-enoyl, n-C16:1) ⇌ Cardiolipin (tetrahexadec-9-enoyl, n-C16:1) + Glycerol  (periplasm)
   Genes: WP_090512449.1 or WP_090512952.1 or WP_090515911.1

94. Cardiolipin hydrolase (periplasm, n-C16:1) (CLPNH161pp)
   Cardiolipin (tetrahexadec-9-enoyl, n-C16:1) + H2O → H+ + 1,2-dihexadec-9-enoyl-sn-glycerol 3-phosphate + Phosphatidylglycerol (dihexadec-9-enoyl, n-C16:1)  (periplasm)

95. Phospholipase A2 (phosphatidate, n-C16:1) (periplasm) (PLIPA2A161pp)
   H2O + 1,2-dihexadec-9-enoyl-sn-glycerol 3-phosphate → 1-hexadec-9-enoyl-sn-glycerol 3-phosphate + H+ + Hexadecenoate (n-C16:1)  (periplasm)

96. Lysophospholipase L1 (2-acylglycerophosphotidate, n-C16:1) (periplasm) (LPLIPAL1A161pp)
   1-hexadec-9-enoyl-sn-glycerol 3-phosphate + H2O → Glycerol 3-phosphate + H+ + Hexadecenoate (n-C16:1)  (periplasm)
   Genes: WP_090508503.1

97. Cardiolipin synthase (periplasmic, n-C18:0) (CLPNS180pp)
   2 Phosphatidylglycerol (dioctadecanoyl, n-C18:0) ⇌ Cardiolipin (tetraoctadecanoyl, n-C18:0) + Glycerol  (periplasm)
   Genes: WP_090512449.1 or WP_090512952.1 or WP_090515911.1

98. Cardiolipin hydrolase (periplasm, n-C18:0) (CLPNH180pp)
   Cardiolipin (tetraoctadecanoyl, n-C18:0) + H2O → H+ + 1,2-dioctadecanoyl-sn-glycerol 3-phosphate + Phosphatidylglycerol (dioctadecanoyl, n-C18:0)  (periplasm)

99. Phospholipase A2 (phosphatidate, n-C18:0) (periplasm) (PLIPA2A180pp), EC 3.1.1.4
   H2O + 1,2-dioctadecanoyl-sn-glycerol 3-phosphate → 1-octadecanoyl-sn-glycerol 3-phosphate + H+ + Octadecanoate (n-C18:0)  (periplasm)

100. Lysophospholipase L1 (2-acylglycerophosphotidate, n-C18:0) (periplasm) (LPLIPAL1A180pp), EC 3.1.1.5
   1-octadecanoyl-sn-glycerol 3-phosphate + H2O → Glycerol 3-phosphate + H+ + Octadecanoate (n-C18:0)  (periplasm)
   Genes: WP_090508503.1

101. Cardiolipin synthase (periplasmic, n-C18:1) (CLPNS181pp)
   2 Phosphatidylglycerol (dioctadec-11-enoyl, n-C18:1) ⇌ Cardiolipin (tetraoctadec-11-enoyl, n-C18:1) + Glycerol  (periplasm)
   Genes: WP_090512449.1 or WP_090512952.1 or WP_090515911.1

102. Cardiolipin hydrolase (periplasm, n-C18:1) (CLPNH181pp)
   Cardiolipin (tetraoctadec-11-enoyl, n-C18:1) + H2O → H+ + 1,2-dioctadec-11-enoyl-sn-glycerol 3-phosphate + Phosphatidylglycerol (dioctadec-11-enoyl, n-C18:1)  (periplasm)

103. Phospholipase A2 (phosphatidate, n-C18:1) (periplasm) (PLIPA2A181pp)
   H2O + 1,2-dioctadec-11-enoyl-sn-glycerol 3-phosphate → 1-octadec-11-enoyl-sn-glycerol 3-phosphate + H+ + Octadecenoate (n-C18:1)  (periplasm)

104. Lysophospholipase L1 (2-acylglycerophosphotidate, n-C18:1) (periplasm) (LPLIPAL1A181pp)
   1-octadec-11-enoyl-sn-glycerol 3-phosphate + H2O → Glycerol 3-phosphate + H+ + Octadecenoate (n-C18:1)  (periplasm)
   Genes: WP_090508503.1

105. Phosphatidylglycerol phosphate phosphatase (periplasm, n-C16:0) (PGPP160pp), EC 3.1.3.27
   H2O + Phosphatidylglycerophosphate (dihexadecanoyl, n-C16:0) → Phosphatidylglycerol (dihexadecanoyl, n-C16:0) + Phosphate  (periplasm)
   Genes: WP_079235648.1

106. Phosphatidylglycerol phosphate phosphatase (periplasm, n-C16:1) (PGPP161pp), EC 3.1.3.27
   H2O + Phosphatidylglycerophosphate (dihexadec-9-enoyl, n-C16:1) → Phosphatidylglycerol (dihexadec-9-enoyl, n-C16:1) + Phosphate  (periplasm)
   Genes: WP_079235648.1

107. Phosphatidylglycerol phosphate phosphatase (periplasm, n-C18:0) (PGPP180pp), EC 3.1.3.27
   H2O + Phosphatidylglycerophosphate (dioctadecanoyl, n-C18:0) → Phosphatidylglycerol (dioctadecanoyl, n-C18:0) + Phosphate  (periplasm)
   Genes: WP_079235648.1

108. Phosphatidylglycerol phosphate phosphatase (periplasm, n-C18:1) (PGPP181pp), EC 3.1.3.27
   H2O + Phosphatidylglycerophosphate (dioctadec-11-enoyl, n-C18:1) → Phosphatidylglycerol (dioctadec-11-enoyl, n-C18:1) + Phosphate  (periplasm)
   Genes: WP_079235648.1

109. Phospholipase A1 (phosphatidylethanolamine, n-C14:0) (periplasm) (PLIPA1E140pp)
   H2O + Phosphatidylethanolamine (ditetradecanoyl, n-C14:0) → 2-Acyl-sn-glycero-3-phosphoethanolamine (n-C14:0) + H+ + Tetradecanoate (n-C14:0)  (periplasm)

110. Phospholipase A1 (phosphatidylethanolamine, n-C14:1) (periplasm) (PLIPA1E141pp)
   H2O + Phosphatidylethanolamine (ditetradec-7-enoyl, n-C14:1) → 2-Acyl-sn-glycero-3-phosphoethanolamine (n-C14:1) + H+ + Tetradecenoate (n-C14:1)  (periplasm)

111. Phospholipase A1 (phosphatidylethanolamine, n-C16:0) (periplasm) (PLIPA1E160pp), EC 3.1.1.32
   H2O + Phosphatidylethanolamine (dihexadecanoyl, n-C16:0) → 2-Acyl-sn-glycero-3-phosphoethanolamine (n-C16:0) + H+ + Hexadecanoate (n-C16:0)  (periplasm)

112. Phospholipase A1 (phosphatidylethanolamine, n-C18:0) (periplasm) (PLIPA1E180pp), EC 3.1.1.32
   H2O + Phosphatidylethanolamine (dioctadecanoyl, n-C18:0) → 2-Acyl-sn-glycero-3-phosphoethanolamine (n-C18:0) + H+ + Octadecanoate (n-C18:0)  (periplasm)

113. Phospholipase A1 (phosphatidylglycerol, n-C14:0) (periplasm) (PLIPA1G140pp)
   H2O + Phosphatidylglycerol (ditetradecanoyl, n-C14:0) → 2-Acyl-sn-glycero-3-phosphoglycerol (n-C14:0) + H+ + Tetradecanoate (n-C14:0)  (periplasm)

114. Phospholipase A1 (phosphatidylglycerol, n-C14:1) (periplasm) (PLIPA1G141pp)
   H2O + Phosphatidylglycerol (ditetradec-7-enoyl, n-C14:1) → 2-Acyl-sn-glycero-3-phosphoglycerol (n-C14:1) + H+ + Tetradecenoate (n-C14:1)  (periplasm)

115. Phospholipase A2 (phosphatidate, n-C14:0) (periplasm) (PLIPA2A140pp), EC 3.1.1.4
   H2O + 1,2-ditetradecanoyl-sn-glycerol 3-phosphate → 1-tetradecanoyl-sn-glycerol 3-phosphate + H+ + Tetradecanoate (n-C14:0)  (periplasm)

116. Lysophospholipase L1 (2-acylglycerophosphotidate, n-C14:0) (periplasm) (LPLIPAL1A140pp), EC 3.1.1.5
   1-tetradecanoyl-sn-glycerol 3-phosphate + H2O → Glycerol 3-phosphate + H+ + Tetradecanoate (n-C14:0)  (periplasm)
   Genes: WP_090508503.1

117. Phospholipase A2 (phosphatidate, n-C14:1) (periplasm) (PLIPA2A141pp), EC 3.1.1.4
   H2O + 1,2-ditetradec-7-enoyl-sn-glycerol 3-phosphate → 1-tetradec-7-enoyl-sn-glycerol 3-phosphate + H+ + Tetradecenoate (n-C14:1)  (periplasm)

118. Lysophospholipase L1 (2-acylglycerophosphotidate, n-C14:1) (periplasm) (LPLIPAL1A141pp), EC 3.1.1.5
   1-tetradec-7-enoyl-sn-glycerol 3-phosphate + H2O → Glycerol 3-phosphate + H+ + Tetradecenoate (n-C14:1)  (periplasm)
   Genes: WP_090508503.1

119. Phospholipase A2 (phosphatidylethanolamine, n-C12:0) (periplasm) (PLIPA2E120pp)
   H2O + Phosphatidylethanolamine (didodecanoyl, n-C12:0) → 1-Acyl-sn-glycero-3-phosphoethanolamine (n-C12:0) + Dodecanoate (n-C12:0) + H+  (periplasm)

120. Lysophospholipase L1 (2-acylglycerophosphoethanolamine, n-C12:0) (periplasm) (LPLIPAL1E120pp)
   1-Acyl-sn-glycero-3-phosphoethanolamine (n-C12:0) + H2O → Dodecanoate (n-C12:0) + Sn-Glycero-3-phosphoethanolamine + H+  (periplasm)
   Genes: WP_090508503.1